A KEGG organism pathway
Organism: Leuconostoc garlicum (Prokaryotes > Bacteria > Bacilli > Leuconostoc)
Derived from the reference map by orthology, which does not show that the pathway is active here.

Reaction sequence 1
Step 1: D-Glucose 1-phosphate => dTDP-glucose. dTTP + D-Glucose 1-phosphate <=> Diphosphate + dTDP-glucose (R02328, EC 2.7.7.24). Catalysed by glucose-1-phosphate thymidylyltransferase: A9176_07000.
Step 2: dTDP-glucose => dTDP-4-oxo-6-deoxy-D-glucose. dTDP-glucose <=> dTDP-4-oxo-6-deoxy-D-glucose + H2O (R06513, EC 4.2.1.46). Catalysed by dTDP-glucose 4,6-dehydratase: A9176_06990.
Step 3: dTDP-4-oxo-6-deoxy-D-glucose <=> dTDP-4-dehydro-beta-L-rhamnose (R06514, EC 5.1.3.13). Catalysed by dTDP-4-dehydrorhamnose 3,5-epimerase: A9176_06995.
Step 4: dTDP-4-dehydro-beta-L-rhamnose => dTDP-L-rhamnose. dTDP-L-rhamnose + NADP+ <=> dTDP-4-dehydro-beta-L-rhamnose + NADPH + H+ (R02777, EC 1.1.1.133). Catalysed by dTDP-4-dehydrorhamnose reductase: A9176_06985.

Further reactions
- D-Glucose 1-phosphate <=> D-Glucose 6-phosphate (R08639, EC 5.4.2.2). Catalysed by phosphoglucomutase: A9176_00145.
- 1D-myo-Inositol 3-phosphate => myo-Inositol. 1D-myo-Inositol 3-phosphate + H2O <=> myo-Inositol + Orthophosphate (R01187, EC 3.1.3.25). Catalysed by myo-inositol-1(or 4)-monophosphatase: A9176_07790.
- D-Glucose => D-Glucose 6-phosphate. ATP + D-Glucose <=> ADP + D-Glucose 6-phosphate (R00299, EC 2.7.1.2). Catalysed by glucokinase: A9176_08090.

Compounds on the reference map, across all species
D-Glucose; D-Glucose 6-phosphate; D-Glucose 1-phosphate; myo-Inositol; Streptomycin; dTDP-4-dehydro-beta-L-rhamnose; 2,4,6/3,5-Pentahydroxycyclohexanone; dTDP-glucose; Streptidine 6-phosphate; Streptomycin 6-phosphate; 1-Amino-1-deoxy-scyllo-inositol; Dihydrostreptomycin 6-phosphate; 1-Amino-1-deoxy-scyllo-inositol 4-phosphate; 1-Guanidino-1-deoxy-scyllo-inositol 4-phosphate; 1D-1-Guanidino-3-amino-1,3-dideoxy-scyllo-inositol; dTDP-L-rhamnose; dTDP-L-dihydrostreptose; 1D-myo-Inositol 3-phosphate; 1-Guanidino-1-deoxy-scyllo-inositol; 1D-1-Guanidino-1-deoxy-3-dehydro-scyllo-inositol; O-(1->4)-alpha-L-Dihydrostreptosyl-streptidine 6-phosphate; NDP-N-methyl-L-glucosamine; N1-Amidinostreptamine 6-phosphate; dTDP-4-oxo-6-deoxy-D-glucose

This pathway is Streptomycin biosynthesis - Leuconostoc garlicum.
KEGG pathway lgc00521
Class: Metabolism > Biosynthesis of other secondary metabolites

Streptomycin is an aminocyclitol-aminoglycoside antibiotic produced by Streptomyces griseus. Streptomycin consists of aminocyclitol (streptidine), 6-deoxyhexose (streptose), and N-methyl-L-glucosamine moieties, which are formed by independent biosynthetic pathways. All of the moieties are derived from D-glucose. The streptidine moiety is synthesized via myo-inositol, which is then oxidized at C-1 and transaminated to give scyllo-inosamine. After phosphorylation, the compound is transamidinated by arginine. The same procedure is repeated at the C-3 position. The streptose moiety is made from D-glucose via a dTDP-glucose pathway. The exact biosynthetic route for the N-methyl-L-glucosamine moiety is unknown, though the biosynthetic gene cluster have been proposed.

Modules complete in this genome
- dTDP-L-Rha biosynthesis, Glc-1P => dTDP-L-Rha (M00793)

Drugs
- Streptomycin (INN)

Related pathways
- Polyketide sugar unit biosynthesis
